# One carbon pool by folate - Acidilobus saccharovorans
KEGG pathway asc00670
Organism: Acidilobus saccharovorans (Prokaryotes > Archaea > Thermoproteota > Acidilobus)
Projected from a reference pathway through KEGG orthologs, so not all of it need apply to this organism.
Only part of this genome's gene assignments is listed here.
Class: Metabolism > Metabolism of cofactors and vitamins

[Methionine degradation (module M00035, complete in this genome)]
(1) L-Methionine => S-Adenosyl-L-methionine. Orthophosphate + Diphosphate + S-Adenosyl-L-methionine <=> ATP + L-Methionine + H2O (R00177, EC 2.5.1.6). Catalysed by S-adenosylmethionine synthetase: ASAC_1161.
(2) S-Adenosyl-L-methionine => S-Adenosyl-L-homocysteine. S-Adenosyl-L-methionine + DNA cytosine <=> S-Adenosyl-L-homocysteine + 5-Methylcytosine in DNA (R04858, EC 2.1.1.37). Catalysed by DNA (cytosine-5)-methyltransferase 1: ASAC_0294.
(3) S-Adenosyl-L-homocysteine => L-Homocysteine. S-Adenosyl-L-homocysteine + H2O <=> Adenosine + L-Homocysteine (R00192, EC 3.13.2.1). Catalysed by adenosylhomocysteinase: ASAC_0833.
(4) L-Serine + L-Homocysteine => L-Cystathionine. L-Serine + L-Homocysteine <=> L-Cystathionine + H2O (R01290, EC 4.2.1.22). Catalysed by cysteine synthase / O-phosphoserine sulfhydrylase / cystathionine beta-synthase: ASAC_0793.

[Further reactions]
- Tetrahydrofolate <=> 5,10-Methylenetetrahydrofolate. 5,10-Methylenetetrahydrofolate + Glycine + H2O <=> Tetrahydrofolate + L-Serine (R00945, EC 2.1.2.1). Catalysed by glycine hydroxymethyltransferase: ASAC_1235.
- Tetrahydrofolate <=> 5,10-Methylenetetrahydrofolate. [Protein]-S8-aminomethyldihydrolipoyllysine + Tetrahydrofolate <=> Dihydrolipoylprotein + 5,10-Methylenetetrahydrofolate + Ammonia (R04125, EC 2.1.2.10). Catalysed by glycine cleavage system T protein (aminomethyltransferase): ASAC_0569.
- 5,10-Methylenetetrahydrofolate <=> Tetrahydrofolate. 5,10-Methylenetetrahydrofolate + dUMP + NADPH + H+ <=> Tetrahydrofolate + dTMP + NADP+ (R06613, EC 2.1.1.148). Catalysed by thymidylate synthase (FAD): ASAC_1131.
- 5,10-Methenyltetrahydrofolate => Folinic acid. Folinic acid <=> 5,10-Methenyltetrahydrofolate + H2O (R02300, EC 2.1.2.10). Catalysed by glycine cleavage system T protein (aminomethyltransferase): ASAC_0569.
- Folinic acid => 5,10-Methenyltetrahydrofolate. ATP + Folinic acid + H+ <=> ADP + Orthophosphate + 5,10-Methenyltetrahydrofolate (R02301, EC 6.3.3.2). Catalysed by 5-formyltetrahydrofolate cyclo-ligase: ASAC_0721.

[Other genes on the map]
- ASAC_0353: glycine dehydrogenase subunit 1 [K00282; EC 1.4.4.2]
- ASAC_0352: glycine dehydrogenase subunit 2 [K00283; EC 1.4.4.2]
- ASAC_1063: Pyruvate/2-oxoglutarate dehydrogenase complex, dihydrolipoamide E3 component-like enzyme [K00382; EC 1.8.1.4]
- ASAC_1371: Pyruvate/2-oxoglutarate dehydrogenase complex, dihydrolipoamide E3 component-like enzyme [K00382; EC 1.8.1.4]
- ASAC_1445: Probable glycine cleavage system H protein 1 [K02437]

[Modules complete in this genome]
- Methionine degradation (M00035)
- Glycine cleavage system (M00621)
